Organism: Olea europaea
Source: MapMan bin assignment (PLAZA 5.0)

Genes assigned to this bin (2):
- Oeu047732.1
- Oeu040710.1

MapMan bin: Clade-specific metabolism > Brassicaceae > glucosinolate biosynthesis > methylthioalkylmalate isomerase heterodimer > small subunit
Identifier: 30.1.1.3.2
Parent bin: Clade-specific metabolism > Brassicaceae > glucosinolate biosynthesis > methylthioalkylmalate isomerase heterodimer
